Organism: Triticum turgidum
Source: MapMan bin assignment (PLAZA 5.0)

Genes assigned to this bin (25):
TRITD2Av1G023370, TRITD6Bv1G193390, TRITD7Av1G040550, TRITD4Bv1G117170, TRITD2Bv1G190840, TRITD5Av1G204820, TRITD2Av1G058900, TRITD5Bv1G200890, TRITD2Av1G058890, TRITD7Bv1G014150, TRITD6Av1G217330, TRITD5Bv1G048360, TRITD2Bv1G069290, TRITD4Av1G174630, TRITD4Av1G056670, TRITD3Bv1G226320, TRITD2Bv1G069250, TRITD6Av1G061180, TRITD6Bv1G215750, TRITD3Bv1G014520, TRITD2Av1G229430, TRITD4Bv1G028960, TRITD5Bv1G200770, TRITD6Av1G198860, TRITD5Av1G052680

MapMan bin: Cell wall organisation > cellulose > cellulose-hemicellulose network assembly > regulatory protein (COB)
Identifier: 21.1.2.2
Parent bin: Cell wall organisation > cellulose > cellulose-hemicellulose network assembly
